AMP biosynthesis via de novo pathway in Aquimonas voraii

Class: Purine metabolism. Proteins placed by automatic annotation (unreviewed entries).

Sub-pathway: AMP from IMP
Step 1 of 2: adenylosuccinate synthase (EC 6.3.4.4). Genes: purA (SAMN04488509_101433, A0A1G6SD32)
  IMP + L-aspartate + GTP = N(6)-(1,2-dicarboxyethyl)-AMP + GDP + phosphate + 2 H(+) [RHEA:15753]
Step 2 of 2: adenylosuccinate lyase (EC 4.3.2.2). Genes: SAMN04488509_101334 (A0A1G6S6T8)
  N(6)-(1,2-dicarboxyethyl)-AMP = fumarate + AMP [RHEA:16853]
  (2S)-2-[5-amino-1-(5-phospho-beta-D-ribosyl)imidazole-4-carboxamido]succinate = 5-amino-1-(5-phospho-beta-D-ribosyl)imidazole-4-carboxamide + fumarate [RHEA:23920]
